Organism: Gymnorhina tibicen. Proteins placed by automatic annotation (unreviewed entries).

Member: trimethyllysine dioxygenase (EC 1.14.11.8). Genes: Tmlhe (GYMTIB_R12767, A0A7L1B1R6)
  N(6),N(6),N(6)-trimethyl-L-lysine + 2-oxoglutarate + O2 = (3S)-3-hydroxy-N(6),N(6),N(6)-trimethyl-L-lysine + succinate + CO2 [RHEA:14181]
Member: gamma-butyrobetaine dioxygenase (EC 1.14.11.1). Genes: Bbox1 (GYMTIB_R11846, A0A7L1BKQ2)
  4-(trimethylamino)butanoate + 2-oxoglutarate + O2 = carnitine + succinate + CO2 [RHEA:24028]

Pathway: carnitine biosynthesis (amine and polyamine biosynthesis) in Gymnorhina tibicen.
